# Fatty acid degradation - Granulicella tundricola
KEGG pathway acm00071
Organism: Granulicella tundricola (Prokaryotes > Bacteria > Acidobacteriota > Granulicella)
Derived from the reference map by orthology, which does not show that the pathway is active here.
Class: Metabolism > Lipid metabolism

Reactions:
(S)-3-Hydroxyhexadecanoyl-CoA <=> 3-Oxopalmitoyl-CoA. (S)-3-Hydroxyhexadecanoyl-CoA + NAD+ <=> 3-Oxopalmitoyl-CoA + NADH + H+ (R04737, EC 1.1.1.35). Catalysed by 3-hydroxyacyl-CoA dehydrogenase: AciX9_2143.
3-Oxopalmitoyl-CoA <=> Tetradecanoyl-CoA + Acetyl-CoA. Tetradecanoyl-CoA + Acetyl-CoA <=> CoA + 3-Oxopalmitoyl-CoA (R03991, EC 2.3.1.16). Catalysed by acetyl-CoA acyltransferase: AciX9_2142.
(S)-3-Hydroxytetradecanoyl-CoA <=> 3-Oxotetradecanoyl-CoA. (S)-3-Hydroxytetradecanoyl-CoA + NAD+ <=> 3-Oxotetradecanoyl-CoA + NADH (R04739, EC 1.1.1.35). Catalysed by 3-hydroxyacyl-CoA dehydrogenase: AciX9_2143.
3-Oxotetradecanoyl-CoA <=> Lauroyl-CoA + Acetyl-CoA. Lauroyl-CoA + Acetyl-CoA <=> CoA + 3-Oxotetradecanoyl-CoA (R03858, EC 2.3.1.16). Catalysed by acetyl-CoA acyltransferase: AciX9_2142.
(S)-3-Hydroxydodecanoyl-CoA <=> 3-Oxododecanoyl-CoA. (S)-3-Hydroxydodecanoyl-CoA + NAD+ <=> 3-Oxododecanoyl-CoA + NADH + H+ (R04741, EC 1.1.1.35). Catalysed by 3-hydroxyacyl-CoA dehydrogenase: AciX9_2143.
3-Oxododecanoyl-CoA <=> Decanoyl-CoA + Acetyl-CoA. Decanoyl-CoA + Acetyl-CoA <=> CoA + 3-Oxododecanoyl-CoA (R04742, EC 2.3.1.16). Catalysed by acetyl-CoA acyltransferase: AciX9_2142.
(S)-Hydroxydecanoyl-CoA <=> 3-Oxodecanoyl-CoA. (S)-Hydroxydecanoyl-CoA + NAD+ <=> 3-Oxodecanoyl-CoA + NADH + H+ (R04743, EC 1.1.1.35). Catalysed by 3-hydroxyacyl-CoA dehydrogenase: AciX9_2143.
3-Oxodecanoyl-CoA <=> Octanoyl-CoA + Acetyl-CoA. Octanoyl-CoA + Acetyl-CoA <=> CoA + 3-Oxodecanoyl-CoA (R03778, EC 2.3.1.16). Catalysed by acetyl-CoA acyltransferase: AciX9_2142.
(S)-3-Hydroxyoctanoyl-CoA <=> 3-Oxooctanoyl-CoA. (S)-3-Hydroxyoctanoyl-CoA + NAD+ <=> 3-Oxooctanoyl-CoA + NADH + H+ (R04745, EC 1.1.1.35). Catalysed by 3-hydroxyacyl-CoA dehydrogenase: AciX9_2143.
3-Oxooctanoyl-CoA <=> Hexanoyl-CoA + Acetyl-CoA. Hexanoyl-CoA + Acetyl-CoA <=> CoA + 3-Oxooctanoyl-CoA (R04747, EC 2.3.1.16). Catalysed by acetyl-CoA acyltransferase: AciX9_2142.
(S)-Hydroxyhexanoyl-CoA <=> 3-Oxohexanoyl-CoA. (S)-Hydroxyhexanoyl-CoA + NAD+ <=> 3-Oxohexanoyl-CoA + NADH + H+ (R04748, EC 1.1.1.35). Catalysed by 3-hydroxyacyl-CoA dehydrogenase: AciX9_2143.
3-Oxohexanoyl-CoA <=> Butanoyl-CoA + Acetyl-CoA. Acetyl-CoA + Butanoyl-CoA <=> CoA + 3-Oxohexanoyl-CoA (R01177, EC 2.3.1.16, 2.3.1.9). Catalysed by acetyl-CoA C-acetyltransferase: AciX9_1021; acetyl-CoA acyltransferase: AciX9_2142.
(S)-3-Hydroxybutanoyl-CoA <=> Acetoacetyl-CoA. (S)-3-Hydroxybutanoyl-CoA + NAD+ <=> Acetoacetyl-CoA + NADH + H+ (R01975, EC 1.1.1.35). Catalysed by 3-hydroxyacyl-CoA dehydrogenase: AciX9_2143.
Acetoacetyl-CoA <=> Acetyl-CoA. 2 Acetyl-CoA <=> CoA + Acetoacetyl-CoA (R00238, EC 2.3.1.16, 2.3.1.9). Catalysed by acetyl-CoA C-acetyltransferase: AciX9_1021; acetyl-CoA acyltransferase: AciX9_2142.
Hexadecanoic acid <=> Palmitoyl-CoA. ATP + Hexadecanoic acid + CoA <=> AMP + Palmitoyl-CoA + Diphosphate (R01280, EC 6.2.1.3). Catalysed by long-chain-fatty-acid---CoA ligase: AciX9_4042, AciX9_1896.
Primary alcohol <=> Aldehyde. Primary alcohol + NAD+ <=> Aldehyde + NADH + H+ (R00623, EC 1.1.1.1). Catalysed by alcohol dehydrogenase: AciX9_3151; alcohol dehydrogenase, propanol-preferring: AciX9_2541, AciX9_4423.

Modules complete in this genome:
beta-Oxidation, acyl-CoA synthesis (M00086)
